# Protein homeostasis > ubiquitin-proteasome system > ubiquitin-fold protein conjugation > RUB/NEDD8 conjugation (neddylation)

Organism: Zea mays
Source: MapMan bin assignment (MapMan store resource 537)

Protein homeostasis > ubiquitin-proteasome system > ubiquitin-fold protein conjugation > RUB/NEDD8 conjugation (neddylation) > ubiquitin-fold protein (RUB) (1):
- LOC103629697 (ubiquitin-NEDD8-like protein RUB2)

Protein homeostasis > ubiquitin-proteasome system > ubiquitin-fold protein conjugation > RUB/NEDD8 conjugation (neddylation) > RUB activating E1 heterodimer (3):
LOC100193236 LOC100283559 LOC542169

Protein homeostasis > ubiquitin-proteasome system > ubiquitin-fold protein conjugation > RUB/NEDD8 conjugation (neddylation) > RUB conjugation E2 protein (RCE1) (2):
LOC100286302 LOC542170

Protein homeostasis > ubiquitin-proteasome system > ubiquitin-fold protein conjugation > RUB/NEDD8 conjugation (neddylation) > RUB ligase E3 activities (5):
LOC100192928 LOC100194017 LOC100283814 LOC103634739 LOC103649912

Identifier: 19.2.2.3
Parent bin: Protein homeostasis > ubiquitin-proteasome system > ubiquitin-fold protein conjugation
Child terms with annotated genes: Protein homeostasis > ubiquitin-proteasome system > ubiquitin-fold protein conjugation > RUB/NEDD8 conjugation (neddylation) > ubiquitin-fold protein (RUB) (1); Protein homeostasis > ubiquitin-proteasome system > ubiquitin-fold protein conjugation > RUB/NEDD8 conjugation (neddylation) > RUB activating E1 heterodimer (3); Protein homeostasis > ubiquitin-proteasome system > ubiquitin-fold protein conjugation > RUB/NEDD8 conjugation (neddylation) > RUB conjugation E2 protein (RCE1) (2); Protein homeostasis > ubiquitin-proteasome system > ubiquitin-fold protein conjugation > RUB/NEDD8 conjugation (neddylation) > RUB ligase E3 activities (5)
